# Protein homeostasis > proteolysis > serine-type peptidase activities > mitochondrion Clp-type protease complex > proteolytic component ClpP2

Organism: Prasinoderma coloniale
Source: MapMan bin assignment (PLAZA 5.0)

Genes assigned to this bin (1):
- PRCOL_00004774

Identifier: 19.4.2.8.1
Parent bin: Protein homeostasis > proteolysis > serine-type peptidase activities > mitochondrion Clp-type protease complex
